Triacylglycerol biosynthesis in Aphis glycines

Class: Glycerolipid metabolism. Proteins placed by automatic annotation (unreviewed entries).

Member: diacylglycerol O-acyltransferase (EC 2.3.1.20); long-chain-alcohol O-fatty-acyltransferase (EC 2.3.1.75). Genes: AGLY_002023 (A0A6G0U4C6)
  an acyl-CoA + a 1,2-diacyl-sn-glycerol = a triacyl-sn-glycerol + CoA [RHEA:10868]
  a long chain fatty alcohol + a fatty acyl-CoA = a long-chain alcohol wax ester + CoA [RHEA:38443]
